Wighteone and luteone biosynthesis

Organism: Avena sativa
Source: Plant Reactome R-ASA-1119472; GO: flavonoid phytoalexin biosynthetic process (GO:0009716)

Inferred computationally, by protein orthology, from the curated rice pathway; names of forms and residue numbers follow that pathway's proteins.

Part of: Secondary metabolism

Steps, following the curated links (steps without a link are placed after those that make their inputs):

Reaction 1: genistein+dimethylallyl-PP->lupiwighteone+diphosphate
genistein + DMAPP → lupiwighteone + PPi
Location: cytosol
Where:
  DMAPP = prenyl diphosphate
Followed by: step 2, step 3

Reaction 2: genistein+dimethylallyl-PP->isowighteone+diphosphate
genistein + DMAPP → isowighteone + PPi
Location: cytosol
Followed by: step 3

Reaction 3: genistein+dimethylallyl-PP->wighteone+diphosphate
genistein + DMAPP → wighteone + PPi
Location: cytosol

Reaction 4: 2'-hydroxygenistein+dimethylallyl-PP->luteone+diphosphate
2'-hydroxygenistein + DMAPP → luteone + PPi
Location: cytosol

Reaction 5: 2'-hydroxygenistein+dimethylallyl-PP->phaseoluteone+diphosphate
2'-hydroxygenistein + DMAPP → phaseoluteone + PPi
Location: cytosol